MapMan bin: Phytohormone action > brassinosteroid > biosynthesis > 6-deoxocastasterone 6-oxidase (BR6OX)
Species: Spirodela polyrhiza
Database: MapMan bin assignment (PLAZA 5.0)
Identifier: 11.3.1.5
Parent bin: Phytohormone action > brassinosteroid > biosynthesis

Genes assigned to this bin (2):
- Spipo0G0182900
- Spipo9G0015900
